Protein translocation > endoplasmic reticulum > GET post-translational insertion system
Zoysia japonica ssp. nagirizaki, MapMan bin assignment (PLAZA 5.0)

Identifier: 23.3.2
Parent bin: Protein translocation > endoplasmic reticulum
Child terms with annotated genes: Protein translocation > endoplasmic reticulum > GET post-translational insertion system > component GET3 (2); Protein translocation > endoplasmic reticulum > GET post-translational insertion system > component GET1 (3); Protein translocation > endoplasmic reticulum > GET post-translational insertion system > GET4-GET5 scaffold subcomplex (1)

Protein translocation > endoplasmic reticulum > GET post-translational insertion system > component GET3 (2):
Zjn_sc00122.1.g01290.1.am.mkhc, Zjn_sc00050.1.g01920.1.am.mkhc

Protein translocation > endoplasmic reticulum > GET post-translational insertion system > component GET1 (3):
- Zjn_sc00041.1.g02380.1.am.mkhc
- Zjn_sc00049.1.g02990.1.am.mk
- Zjn_sc00165.1.g00250.1.sm.mkhc

Protein translocation > endoplasmic reticulum > GET post-translational insertion system > GET4-GET5 scaffold subcomplex (1):
Zjn_sc00005.1.g05290.1.am.mkhc
